One subsystem of EMBL GEMs Leifsonia xyli SE134, a genome-scale metabolic model of Leifsonia xyli SE134: 4 reactions and 2 genes.
The model file names no subsystems; reactions are grouped by the subsystem or pathway that their identifiers have in BiGG, VMH, KEGG or MetaCyc, so a group may be only a fragment of its pathway.

- Alpha-D-Galactose 1-phosphate + H+ + UTP <-> Diphosphate + UDPgalactose in the cytosol. Galactose 1 phosphate uridylyltransferase (EC 2.7.7.64), encoded by WP_064109689.1.
- H2O + Raffinose -> D-Galactose + Sucrose in the cytosol. Raffinose galactohydrolase (EC 3.2.1.22), encoded by WP_082889050.1.
- H2O + Tryptophanyl-beta-D-glucuronide -> D-Glucuronate + H+ + L-Tryptophan in the cytosol. Beta-glucuronidase (tryptophanyl), no gene assigned.
- L-Tryptophan + UDP-D-glucuronate <-> UDP + Tryptophanyl-beta-D-glucuronide in the cytosol. Glucuronosyltransferase (tryptophanyl), no gene assigned.

Genes: WP_064109689.1, WP_082889050.1

Subsystem: Galactose metabolism